# Valine, leucine and isoleucine degradation - Geothrix sp. PMB-07
KEGG pathway gep00280
Organism: Geothrix sp. PMB-07 (Prokaryotes > Bacteria > Acidobacteriota > Geothrix)
Genes are placed on KEGG's reference pathway by orthology. The organism may not use every step.
Only part of this genome's gene assignments is listed here.
Class: Metabolism > Amino acid metabolism

Propanoyl-CoA metabolism, propanoyl-CoA => succinyl-CoA (module M00741, partly present):
1) Propanoyl-CoA => (S)-Methylmalonyl-CoA. ATP + Propanoyl-CoA + HCO3- <=> ADP + Orthophosphate + (S)-Methylmalonyl-CoA (R01859, EC 6.4.1.3). Catalysed by acetyl-CoA/propionyl-CoA carboxylase carboxyl transferase subunit: Q9293_00205.
2) (S)-Methylmalonyl-CoA <=> (R)-Methylmalonyl-CoA. (R)-Methylmalonyl-CoA <=> (S)-Methylmalonyl-CoA (R02765, EC 5.1.99.1). Catalysed by methylmalonyl-CoA/ethylmalonyl-CoA epimerase: mce (Q9293_15235).
3) (R)-Methylmalonyl-CoA <=> Succinyl-CoA (R00833, EC 5.4.99.2). Catalysed by methylmalonyl-CoA mutase, N-terminal domain: Q9293_10395; methylmalonyl-CoA mutase, C-terminal domain: Q9293_10805.

Further reactions:
* L-Leucine <=> 4-Methyl-2-oxopentanoate. L-Leucine + 2-Oxoglutarate <=> 4-Methyl-2-oxopentanoate + L-Glutamate (R01090, EC 2.6.1.42). Catalysed by branched-chain amino acid aminotransferase: Q9293_02755.
* 4-Methyl-2-oxopentanoate + Thiamin diphosphate => 3-Methyl-1-hydroxybutyl-ThPP. 4-Methyl-2-oxopentanoate + Thiamin diphosphate <=> 3-Methyl-1-hydroxybutyl-ThPP + CO2 (R07601, EC 1.2.4.4). Catalysed by 2-oxoisovalerate dehydrogenase E1 component: Q9293_04050.
* 3-Methyl-1-hydroxybutyl-ThPP + Enzyme N6-(lipoyl)lysine <=> [Dihydrolipoyllysine-residue (2-methylpropanoyl)transferase] S-(3-methylbutanoyl)dihydrolipoyllysine + Thiamin diphosphate (R07602, EC 1.2.4.4). Catalysed by 2-oxoisovalerate dehydrogenase E1 component: Q9293_04050.
* Enzyme N6-(dihydrolipoyl)lysine => Enzyme N6-(lipoyl)lysine. Enzyme N6-(dihydrolipoyl)lysine + NAD+ <=> Enzyme N6-(lipoyl)lysine + NADH + H+ (R07618, EC 1.8.1.4). Catalysed by dihydrolipoyl dehydrogenase: lpdA (Q9293_17220).
* 4-Methyl-2-oxopentanoate => 3-Methylbutanoyl-CoA. 4-Methyl-2-oxopentanoate + CoA + 2 Oxidized ferredoxin <=> 3-Methylbutanoyl-CoA + CO2 + 2 Reduced ferredoxin + H+ (R08566, EC 1.2.7.7). Catalysed by 2-oxoisovalerate ferredoxin oxidoreductase alpha subunit: vorB (Q9293_11035).
* 3-Methyl-2-oxobutanoic acid + Thiamin diphosphate => 2-Methyl-1-hydroxypropyl-ThPP. 3-Methyl-2-oxobutanoic acid + Thiamin diphosphate <=> 2-Methyl-1-hydroxypropyl-ThPP + CO2 (R07599, EC 1.2.4.4). Catalysed by 2-oxoisovalerate dehydrogenase E1 component: Q9293_04050.
* 2-Methyl-1-hydroxypropyl-ThPP + Enzyme N6-(lipoyl)lysine <=> [Dihydrolipoyllysine-residue (2-methylpropanoyl)transferase] S-(2-methylpropanoyl)dihydrolipoyllysine + Thiamin diphosphate (R07600, EC 1.2.4.4). Catalysed by 2-oxoisovalerate dehydrogenase E1 component: Q9293_04050.
* (S)-3-Methyl-2-oxopentanoic acid + Thiamin diphosphate => 2-Methyl-1-hydroxybutyl-ThPP. (S)-3-Methyl-2-oxopentanoic acid + Thiamin diphosphate <=> 2-Methyl-1-hydroxybutyl-ThPP + CO2 (R07603, EC 1.2.4.4). Catalysed by 2-oxoisovalerate dehydrogenase E1 component: Q9293_04050.
* Enzyme N6-(lipoyl)lysine + 2-Methyl-1-hydroxybutyl-ThPP => [Dihydrolipoyllysine-residue (2-methylpropanoyl)transferase] S-(2-methylbutanoyl)dihydrolipoyllysine + Thiamin diphosphate. 2-Methyl-1-hydroxybutyl-ThPP + Enzyme N6-(lipoyl)lysine <=> [Dihydrolipoyllysine-residue (2-methylpropanoyl)transferase] S-(2-methylbutanoyl)dihydrolipoyllysine + Thiamin diphosphate (R07604, EC 1.2.4.4). Catalysed by 2-oxoisovalerate dehydrogenase E1 component: Q9293_04050.
* Acetyl-CoA <=> Acetoacetyl-CoA. 2 Acetyl-CoA <=> CoA + Acetoacetyl-CoA (R00238, EC 2.3.1.9). Catalysed by acetyl-CoA C-acetyltransferase: Q9293_07345, Q9293_10490, Q9293_15675.
* (S)-Methylmalonate semialdehyde => Methylmalonate. (S)-Methylmalonate semialdehyde + NAD+ + H2O <=> Methylmalonate + NADH + H+ (R03869, EC 1.2.1.3). Catalysed by aldehyde dehydrogenase (NAD+): Q9293_08840.
* L-Valine <=> 3-Methyl-2-oxobutanoic acid. L-Valine + 2-Oxoglutarate <=> 3-Methyl-2-oxobutanoic acid + L-Glutamate (R01214, EC 2.6.1.42). Catalysed by branched-chain amino acid aminotransferase: Q9293_02755.
* 3-Methyl-2-oxobutanoic acid => 2-Methylpropanoyl-CoA. 3-Methyl-2-oxobutanoic acid + CoA + 2 Oxidized ferredoxin <=> 2-Methylpropanoyl-CoA + CO2 + 2 Reduced ferredoxin + H+ (R07160, EC 1.2.7.7). Catalysed by 2-oxoisovalerate ferredoxin oxidoreductase alpha subunit: vorB.
* (S)-3-Methyl-2-oxopentanoic acid => (S)-2-Methylbutanoyl-CoA. (S)-3-Methyl-2-oxopentanoic acid + CoA + 2 Oxidized ferredoxin <=> (S)-2-Methylbutanoyl-CoA + CO2 + 2 Reduced ferredoxin + H+ (R08567, EC 1.2.7.7). Catalysed by 2-oxoisovalerate ferredoxin oxidoreductase alpha subunit: vorB.
* L-Isoleucine <=> (S)-3-Methyl-2-oxopentanoic acid. L-Isoleucine + 2-Oxoglutarate <=> (S)-3-Methyl-2-oxopentanoic acid + L-Glutamate (R02199, EC 2.6.1.42). Catalysed by branched-chain amino acid aminotransferase: Q9293_02755.
